Coenzyme A biosynthesis in Candidatus Nitrososphaera evergladensis SR1

Class: Cofactor biosynthesis. Proteins placed by automatic annotation (unreviewed entries).

Sub-pathway: CoA from (R)-pantothenate
Step 3 of 5: phosphopantothenoylcysteine decarboxylase (EC 4.1.1.36); phosphopantothenate--cysteine ligase (CTP) (EC 6.3.2.5). Genes: coaBC (NTE_02602, A0A075MTY0)
  N-[(R)-4-phosphopantothenoyl]-L-cysteine + H(+) = (R)-4'-phosphopantetheine + CO2 [RHEA:16793]
  (R)-4'-phosphopantothenate + L-cysteine + CTP = N-[(R)-4-phosphopantothenoyl]-L-cysteine + CMP + diphosphate + H(+) [RHEA:19397]
Step 4 of 5: pantetheine-phosphate adenylyltransferase (EC 2.7.7.3). Genes: coaD (NTE_01423, A0A075MRP3)
  (R)-4'-phosphopantetheine + ATP + H(+) = 3'-dephospho-CoA + diphosphate [RHEA:19801]

Not placed at a step:
Member: 3-methyl-2-oxobutanoate hydroxymethyltransferase (EC 2.1.2.11). Genes: panB (NTE_02601, A0A075MZG6)
  (6R)-5,10-methylene-5,6,7,8-tetrahydrofolate + 3-methyl-2-oxobutanoate + H2O = 2-dehydropantoate + (6S)-5,6,7,8-tetrahydrofolate [RHEA:11824]
Member: 4-phosphopantoate--beta-alanine ligase (EC 6.3.2.36). Genes: NTE_02600 (A0A075MU10)
  (R)-4-phosphopantoate + beta-alanine + ATP = (R)-4'-phosphopantothenate + AMP + diphosphate + H(+) [RHEA:27930]
Member: pantoate kinase (EC 2.7.1.169). Genes: NTE_02599 (A0A075MVF0)
  (R)-pantoate + ATP = (R)-4-phosphopantoate + ADP + H(+) [RHEA:28246]
Member: GTP-dependent dephospho-CoA kinase (EC 2.7.1.237). Genes: NTE_01707 (A0A075MRI5)
  3'-dephospho-CoA + GTP = GDP + CoA + H(+) [RHEA:61156]
